Organism: Shewanella oneidensis MR-1
Source: SONE211586Cyc 22.5 (computationally predicted pathway/genome database)

Reaction steps:
1. GTP + H2O => H+ + formate + 7,8-dihydroneopterin 3'-triphosphate (EC 3.5.4.16)
   enzyme: GTP cyclohydrolase I FolE, encoded by folE (SO_4254); located in cytosol
2. 7,8-dihydroneopterin 3'-triphosphate + H2O => H+ + 7,8-dihydroneopterin 3'-phosphate + diphosphate (EC 3.6.1.67)
   no enzyme is linked to this step in the database
3. 7,8-dihydroneopterin 3'-phosphate + H2O => 7,8-dihydroneopterin + phosphate (EC 3.6.1)
   no enzyme is linked to this step in the database
4. 7,8-dihydroneopterin => glycolaldehyde + 6-(hydroxymethyl)-7,8-dihydropterin (EC 4.1.2.25)
   enzyme: dihydroneopterin aldolase FolB, encoded by folB (SO_1291); located in cytosol
5. 6-(hydroxymethyl)-7,8-dihydropterin + ATP => H+ + (7,8-dihydropterin-6-yl)methyl diphosphate + AMP (EC 2.7.6.3)
   enzyme: 2-amino-4-hydroxy-6- hydroxymethyldihydropteridine pyrophosphokinase FolK-like protein, encoded by SO_1292; located in cytosol
   enzyme: 2-amino-4-hydroxy-6- hydroxymethyldihydropteridine diphosphokinase, encoded by folK (SO_0871); located in cytosol

Genes (4): folE, folB, SO_1292, folK

The pathway described above is: 6-hydroxymethyl-dihydropterin diphosphate biosynthesis I

Identifier: PWY-6147
Pathway class: 6-Hydroxymethyl-Dihydropterin Diphosphate Biosynthesis
Part of: superpathway of tetrahydrofolate biosynthesis
Evidence: computational
